A KEGG organism pathway
Organism: Clostridium isatidis (Prokaryotes > Bacteria > Clostridia > Clostridium)
Projected from a reference pathway through KEGG orthologs, so not all of it need apply to this organism.

Genes:
* BEN51_00040: 16S ribosomal RNA [K01977]
* BEN51_00080: 16S ribosomal RNA [K01977]
* BEN51_00930: 16S ribosomal RNA [K01977]
* BEN51_11670: 16S ribosomal RNA [K01977]
* BEN51_12745: 16S ribosomal RNA [K01977]
* BEN51_12820: 16S ribosomal RNA [K01977]
* BEN51_12860: 16S ribosomal RNA [K01977]
* BEN51_12910: 16S ribosomal RNA [K01977]
* BEN51_12955: 16S ribosomal RNA [K01977]
* BEN51_00045: 23S ribosomal RNA [K01980]
* BEN51_00085: 23S ribosomal RNA [K01980]
* BEN51_00945: 23S ribosomal RNA [K01980]
* BEN51_11660: 23S ribosomal RNA [K01980]
* BEN51_12740: 23S ribosomal RNA [K01980]
* BEN51_12815: 23S ribosomal RNA [K01980]
* BEN51_12855: 23S ribosomal RNA [K01980]
* BEN51_12905: 23S ribosomal RNA [K01980]
* BEN51_12950: 23S ribosomal RNA [K01980]
* rrf (BEN51_00050): 5S ribosomal RNA [K01985]
* rrf (BEN51_00090): 5S ribosomal RNA [K01985]
* rrf (BEN51_00950): 5S ribosomal RNA [K01985]
* rrf (BEN51_12735): 5S ribosomal RNA [K01985]
* rrf (BEN51_12810): 5S ribosomal RNA [K01985]
* rrf (BEN51_12840): 5S ribosomal RNA [K01985]
* rrf (BEN51_12850): 5S ribosomal RNA [K01985]
* rrf (BEN51_12900): 5S ribosomal RNA [K01985]
* rrf (BEN51_12945): 5S ribosomal RNA [K01985]
* BEN51_05430: 30S ribosomal protein S2 [K02967]
* BEN51_01235: 30S ribosomal protein S3 [K02982]
* BEN51_01345: 30S ribosomal protein S4 [K02986]
* BEN51_02425: 30S ribosomal protein S4 [K02986]
* BEN51_01290: 30S ribosomal protein S5 [K02988]
* BEN51_13525: 30S ribosomal protein S6 [K02990]
* BEN51_01185: 30S ribosomal protein S7 [K02992]
* BEN51_01275: 30S ribosomal protein S8 [K02994]
* BEN51_01385: 30S ribosomal protein S9 [K02996]
* BEN51_01200: 30S ribosomal protein S10 [K02946]
* BEN51_01340: 30S ribosomal protein S11 [K02948]
* BEN51_01180: 30S ribosomal protein S12 [K02950]
* BEN51_01335: 30S ribosomal protein S13 [K02952]
* BEN51_01270: 30S ribosomal protein S14 type Z [K02954]
* BEN51_05340: 30S ribosomal protein S15 [K02956]
* BEN51_05490: 30S ribosomal protein S16 [K02959]
* BEN51_01250: 30S ribosomal protein S17 [K02961]
* BEN51_13515: 30S ribosomal protein S18 [K02963]
* BEN51_01225: 30S ribosomal protein S19 [K02965]
* BEN51_09375: 30S ribosomal protein S20 [K02968]
* BEN51_09290: 30S ribosomal protein S21 [K02970]
* BEN51_01155: 50S ribosomal protein L1 [K02863]
* BEN51_01220: 50S ribosomal protein L2 [K02886]
* BEN51_01205: 50S ribosomal protein L3 [K02906]
* BEN51_01210: 50S ribosomal protein L4 [K02926]
* BEN51_01265: 50S ribosomal protein L5 [K02931]
* BEN51_01280: 50S ribosomal protein L6 [K02933]
* BEN51_13500: 50S ribosomal protein L9 [K02939]
* BEN51_01160: 50S ribosomal protein L10 [K02864]
* BEN51_01150: 50S ribosomal protein L11 [K02867]
* BEN51_01165: 50S ribosomal protein L7/L12 [K02935]
* BEN51_01380: 50S ribosomal protein L13 [K02871]
* BEN51_01255: 50S ribosomal protein L14 [K02874]
* BEN51_01300: 50S ribosomal protein L15 [K02876]
* BEN51_01240: 50S ribosomal protein L16 [K02878]
* BEN51_01355: 50S ribosomal protein L17 [K02879]
* BEN51_01285: 50S ribosomal protein L18 [K02881]
* BEN51_05470: 50S ribosomal protein L19 [K02884]
* BEN51_03775: 50S ribosomal protein L20 [K02887]
* BEN51_06820: 50S ribosomal protein L20 [K02887]
* BEN51_11020: 50S ribosomal protein L21 [K02888]
* BEN51_01230: 50S ribosomal protein L22 [K02890]
* BEN51_01215: 50S ribosomal protein L23 [K02892]
* BEN51_01260: 50S ribosomal protein L24 [K02895]
* BEN51_03835: 50S ribosomal protein L25/general stress protein Ctc [K02897]
* BEN51_11010: 50S ribosomal protein L27 [K02899]
* BEN51_05595: 50S ribosomal protein L28 [K02902]
* BEN51_01245: 50S ribosomal protein L29 [K02904]
* BEN51_01295: 50S ribosomal protein L30 [K02907]
* BEN51_11445: 50S ribosomal protein L31 [K02909]
* BEN51_05535: 50S ribosomal protein L32 [K02911]
* BEN51_01135: 50S ribosomal protein L33 [K02913]
* BEN51_13605: 50S ribosomal protein L34 [K02914]
* BEN51_03770: 50S ribosomal protein L35 [K02916]
* BEN51_06825: 50S ribosomal protein L35 [K02916]
* BEN51_01330: 50S ribosomal protein L36 [K02919]

This pathway is Ribosome - Clostridium isatidis.
KEGG pathway cia03010
Class: Genetic Information Processing > Translation
